CTP biosynthesis via de novo pathway in Geomonas silvestris

Class: Pyrimidine metabolism. Proteins placed by automatic annotation (unreviewed entries).

Sub-pathway: UDP from UMP (UMPK route)
Step 1 of 1: UMP kinase (EC 2.7.4.22). Genes: pyrH (GMST_34480, A0A6V8MN27)
  UMP + ATP = UDP + ADP [RHEA:24400]

Sub-pathway: CTP from UDP
Step 2 of 2: CTP synthase (glutamine hydrolyzing) (EC 6.3.4.2). Genes: pyrG (GMST_16780, A0A6V8MHU7)
  UTP + L-glutamine + ATP + H2O = CTP + L-glutamate + ADP + phosphate + 2 H(+) [RHEA:26426]
  L-glutamine + H2O = L-glutamate + NH4(+) [RHEA:15889]
  UTP + NH4(+) + ATP = CTP + ADP + phosphate + 2 H(+) [RHEA:16597]
